3,4-dihydroxybenzoate biosynthesis in Microvirga lotononidis

Class: Aromatic compound metabolism. Proteins placed by automatic annotation (unreviewed entries).

Sub-pathway: 3,4-dihydroxybenzoate from 3-dehydroquinate
Step 2 of 2: 3-dehydroshikimate dehydratase (EC 4.2.1.118). Genes: MicloDRAFT_00066790 (I4YPQ8)
  3-dehydroshikimate = 3,4-dihydroxybenzoate + H2O [RHEA:24848]
